Tricarboxylic acid cycle in Thermomonas hydrothermalis

Class: Carbohydrate metabolism. Proteins placed by automatic annotation (unreviewed entries).

Sub-pathway: isocitrate from oxaloacetate
Step 1 of 2: citrate synthase (unknown stereospecificity) (EC 2.3.3.16); citrate (Si)-synthase (EC 2.3.3.1). Genes: SAMN02745204_00132 (A0A1M4SBQ9)
  oxaloacetate + acetyl-CoA + H2O = citrate + CoA + H(+) [RHEA:16845]
Step 1 of 2: citrate synthase (unknown stereospecificity) (EC 2.3.3.16); citrate (Si)-synthase (EC 2.3.3.1); 2-methylcitrate synthase (EC 2.3.3.5). Genes: SAMN02745204_00802 (A0A1M4UYY1)
  oxaloacetate + acetyl-CoA + H2O = citrate + CoA + H(+) [RHEA:16845]
  propanoyl-CoA + oxaloacetate + H2O = (2S,3S)-2-methylcitrate + CoA + H(+) [RHEA:23780]
Step 2 of 2: aconitate hydratase (EC 4.2.1.3). Genes: SAMN02745204_00257 (A0A1M4SSC3)
  citrate = D-threo-isocitrate [RHEA:10336]
Step 2 of 2: aconitate hydratase (EC 4.2.1.3); 2-methylisocitrate dehydratase (EC 4.2.1.99). Genes: SAMN02745204_00253 (A0A1M4SSN1)
  citrate = D-threo-isocitrate [RHEA:10336]
  (2S,3R)-3-hydroxybutane-1,2,3-tricarboxylate = 2-methyl-cis-aconitate + H2O [RHEA:17941]

Sub-pathway: succinate from succinyl-CoA (ligase route)
Step 1 of 1: succinate--CoA ligase (ADP-forming) (EC 6.2.1.5); succinate--CoA ligase (GDP-forming) (EC 6.2.1.4). Genes: sucD (SAMN02745204_00135, A0A1M4SBM0), sucC (SAMN02745204_00136, A0A1M4SBN0)
  succinate + ATP + CoA = succinyl-CoA + ADP + phosphate [RHEA:17661]
  GTP + succinate + CoA = succinyl-CoA + GDP + phosphate [RHEA:22120]

Sub-pathway: fumarate from succinate (eukaryal route)
Step 1 of 1: succinate dehydrogenase (EC 1.3.5.1). Genes: SAMN02745204_00955 (A0A1M4VJV7)
  a quinone + succinate = fumarate + a quinol [RHEA:40523]

Sub-pathway: (S)-malate from fumarate
Step 1 of 1: fumarate hydratase (EC 4.2.1.2). Genes: fumC (SAMN02745204_00391, A0A1M4T9E7)
  (S)-malate = fumarate + H2O [RHEA:12460]

Not placed at a step:
Other members. Genes: SAMN02745204_00956 (A0A1M4VK10)
